MapMan bin: Secondary metabolism > phenolics > flavonoid biosynthesis > isoflavonoids > 2-hydroxyisoflavanone dehydratase
Species: Solanum tuberosum
Database: MapMan bin assignment (PLAZA 5.0)
Identifier: 9.2.2.9.2
Parent bin: Secondary metabolism > phenolics > flavonoid biosynthesis > isoflavonoids

Genes assigned to this bin (1):
- LOC102586757 (2-hydroxyisoflavanone dehydratase-like)
